Pathway: D-Amino acid metabolism - Aquipseudomonas alcaligenes
KEGG pathway palc00470
Organism: Aquipseudomonas alcaligenes (Prokaryotes > Bacteria > other Gammaproteobacteria > Aquipseudomonas)
Projected from a reference pathway through KEGG orthologs, so not all of it need apply to this organism.
Only part of this genome's gene assignments is listed here.
Class: Metabolism > Metabolism of other amino acids

## Hydroxyproline degradation, trans-4-hydroxy-L-proline => 2-oxoglutarate (module M00948, partly present)
1. Hydroxyproline <=> cis-4-Hydroxy-D-proline (R03296, EC 5.1.1.8). Catalysed by 4-hydroxyproline epimerase: A0T30_01455.
2. cis-4-Hydroxy-D-proline => 1-Pyrroline-4-hydroxy-2-carboxylate. Reaction R11428.
3. 1-Pyrroline-4-hydroxy-2-carboxylate => 2,5-Dioxopentanoate. 1-Pyrroline-4-hydroxy-2-carboxylate + H2O <=> 2,5-Dioxopentanoate + Ammonia (R02280, EC 3.5.4.22). Catalysed by 1-pyrroline-4-hydroxy-2-carboxylate deaminase: A0T30_01520.
4. 2,5-Dioxopentanoate => 2-Oxoglutarate. 2,5-Dioxopentanoate + NADP+ + H2O <=> 2-Oxoglutarate + NADPH + H+ (R00264, EC 1.2.1.26). Catalysed by 2,5-dioxopentanoate dehydrogenase: A0T30_01525.

## Further reactions
  D-Arginine => 5-Guanidino-2-oxopentanoate. D-Arginine + Acceptor + H2O <=> 5-Guanidino-2-oxopentanoate + Ammonia + Reduced acceptor (R11018, EC 1.4.99.6). Catalysed by D-arginine dehydrogenase: A0T30_06950.
  L-Arginine <=> D-Arginine (R00567, EC 5.1.1.10). Catalysed by amino-acid racemase: A0T30_16845.
  L-Alanine <=> D-Alanine (R00401, EC 5.1.1.1). Catalysed by alanine racemase: alr (A0T30_00930), alr (A0T30_19225).
  D-Alanine => D-Alanyl-D-alanine. ATP + 2 D-Alanine <=> ADP + Orthophosphate + D-Alanyl-D-alanine (R01150, EC 6.3.2.4). Catalysed by D-alanine-D-alanine ligase: A0T30_05875.
  L-Glutamine <=> D-Glutamine (R00579, EC 5.1.1.10). Catalysed by amino-acid racemase: A0T30_16845.
  D-Glutamine => D-Glutamate. D-Glutamine + H2O <=> D-Glutamate + Ammonia (R01579, EC 3.5.1.2). Catalysed by glutaminase: A0T30_01370.
  D-Glutamate => UDP-N-acetylmuramoyl-L-alanyl-D-glutamate. ATP + UDP-N-acetylmuramoyl-L-alanine + D-Glutamate <=> ADP + Orthophosphate + UDP-N-acetylmuramoyl-L-alanyl-D-glutamate (R02783, EC 6.3.2.9). Catalysed by UDP-N-acetylmuramoylalanine--D-glutamate ligase: murD (A0T30_05855).
  L-Glutamate <=> D-Glutamate (R00260, EC 5.1.1.3). Catalysed by glutamate racemase: A0T30_06205.
  L-Serine <=> D-Serine (R00589, EC 5.1.1.10). Catalysed by amino-acid racemase: A0T30_16845.
  L-Ornithine <=> D-Ornithine (R00672, EC 5.1.1.10). Catalysed by amino-acid racemase: A0T30_16845.
  D-Phenylalanine => Phenylpyruvate. D-Phenylalanine + H2O + Quinone <=> Phenylpyruvate + Ammonia + Hydroquinone (R01374, EC 1.4.5.1). Catalysed by D-amino-acid dehydrogenase: A0T30_00940.
  L-Cysteine <=> D-Cysteine (R00903, EC 5.1.1.10). Catalysed by amino-acid racemase: A0T30_16845.
  LL-2,6-Diaminoheptanedioate <=> meso-2,6-Diaminoheptanedioate (R02735, EC 5.1.1.7). Catalysed by diaminopimelate epimerase: A0T30_00830.
  meso-2,6-Diaminoheptanedioate => L-Lysine. meso-2,6-Diaminoheptanedioate <=> L-Lysine + CO2 (R00451, EC 4.1.1.20). Catalysed by diaminopimelate decarboxylase: A0T30_00825.
  L-Lysine <=> D-Lysine (R00460, EC 5.1.1.10). Catalysed by amino-acid racemase: A0T30_16845.
